One subsystem of Path2Models BMID000000141627, a genome-scale metabolic model of Anopheles gambiae str. PEST: 3 reactions and 8 genes.
The model assigns no subsystems; reactions are grouped by the KEGG pathway of their KEGG reaction, so a group may be only a fragment of its pathway. Arrows are two-way because the pipeline did not curate directions.

reaction | equation | compartment | EC | gene rule | PMID
1D-myo-inositol-3-phosphate lyase (isomerizing) | beta-D-glucose 6-phosphate(2-) <=> 1D-myo-inositol 3-phosphate(2-) | intracellular | 5.5.1.4 | AgaP_AGAP011830 or MetaCyc_GDCH_24786_MONOMER | -
1D-myo-Inositol 3-phosphate phosphohydrolase | H2O + 1D-myo-inositol 3-phosphate(2-) <=> myo-inositol + phosphate | intracellular | 3.1.3.25 | AgaP_AGAP001396 or AgaP_AGAP006570 or AgaP_AGAP010463 | -
dTDP-6-deoxy-L-talose:NADP+ 4-oxidoreductase | H(+) + dTDP-4-dehydro-6-deoxy-L-mannose(2-) + NADPH <=> NADP(+) + dTDP-6-deoxy-beta-L-mannose | intracellular | 1.1.1.133, 1.1.1.134 | MetaCyc_GDCH_21468_MONOMER or MetaCyc_GDCH_25223_MONOMER or MetaCyc_GDCH_24904_MONOMER | -

Genes: AgaP_AGAP011830, MetaCyc_GDCH_24786_MONOMER, AgaP_AGAP001396, AgaP_AGAP006570, AgaP_AGAP010463, MetaCyc_GDCH_21468_MONOMER, MetaCyc_GDCH_25223_MONOMER, MetaCyc_GDCH_24904_MONOMER

Subsystem: Streptomycin biosynthesis